AGORA2 Actinomyces timonensis DSM 23838: NAD metabolism
Organism: Actinomyces timonensis DSM 23838
12 reactions and 9 genes.

1. NAD Kinase, EC 2.7.1.23
   ATP + NAD+ → ADP + H+ + NADP+  (cytosol)
   Genes: A1QA_RS0110250
   Rhea 18632; KEGG R00104; MetaNetX MNXR101882

2. NAD kinase (dTTP), EC 2.7.1.23
   dTTP + NAD+ → dTDP + H+ + NADP+  (cytosol)
   Genes: A1QA_RS0110250
   MetaNetX MNXR94325

3. Purine-Nucleoside Phosphorylase, EC 2.4.2.-, 2.4.2.1
   phosphate + N-Ribosylnicotinamide ⇌ H+ + Nicotinamide + alpha-D-Ribose 1-phosphate  (cytosol)
   Genes: A1QA_RS0105860 or A1QA_RS0107830
   KEGG R02294; MetaNetX MNXR103048

4. nicotinamidase, EC 3.5.1.19
   H2O + Nicotinamide → Nicotinate + Ammonium  (cytosol)
   Genes: A1QA_RS0109185
   MetaNetX MNXR83458

5. NAPRTase, EC 2.4.2.11
   H+ + Nicotinate + 5-Phospho-alpha-D-ribose 1-diphosphate → Nicotinate D-ribonucleotide + Diphosphate  (cytosol)
   Genes: A1QA_RS0107035
   MetaNetX MNXR101910

6. Nicotinate-Nucleotide Adenylyltransferase, EC 2.7.7.1, 2.7.7.18
   ATP + H+ + Nicotinate D-ribonucleotide → Deamino-NAD+ + Diphosphate  (cytosol)
   Genes: A1QA_RS0107780
   Rhea 22863; KEGG R03005; MetaNetX MNXR101978

7. NAD synthase (nh3), EC 6.3.1.5, 6.3.5.1
   ATP + Deamino-NAD+ + Ammonium → AMP + H+ + NAD+ + Diphosphate  (cytosol)
   Genes: A1QA_RS0106045
   Rhea 21191; KEGG R00189; MetaNetX MNXR101897

8. NAD Synthase (Glutamine-Hydrolysing), EC 6.3.5.1
   ATP + Deamino-NAD+ + L-glutamine + H2O → AMP + L-glutamate + H+ + NAD+ + Diphosphate  (cytosol)
   Genes: A1QA_RS0106045
   Rhea 24387; KEGG R00257; MetaNetX MNXR97678

9. Nicotinate-nucleotide dimethylbenzimidazole phosphoribosyltransferase, EC 2.4.2.21
   5,6-Dimethylbenzimidazole + Nicotinate D-ribonucleotide → N1-(5-Phospho-alpha-D-ribosyl)-5,6-dimethylbenzimidazole + H+ + Nicotinate  (cytosol)
   MetaNetX MNXR3837

10. nucleotide phosphatase, EC 2.4.2.1
   H+ + Nicotinate + alpha-D-Ribose 1-phosphate ⇌ Nicotinate D-ribonucleoside + phosphate  (cytosol)
   Genes: A1QA_RS0107830 or A1QA_RS0105860
   MetaNetX MNXR3856

11. NAD(P) transhydrogenase (B-specific), EC 1.6.1.1
   NAD+ + NADPH ⇌ NADH + NADP+  (cytosol)
   Genes: A1QA_RS0102125 or A1QA_RS0102130
   MetaNetX MNXR3771

12. NAD(P) transhydrogenase, EC 1.6.1.1
   2 H+ [extracellular space] + NADH [cytosol] + NADP+ [cytosol] → 2 H+ [cytosol] + NAD+ [cytosol] + NADPH [cytosol]
   Genes: A1QA_RS0102130 and A1QA_RS0102125
   MetaNetX MNXR5035

Genes: A1QA_RS0110250, A1QA_RS0106045, A1QA_RS0107035, A1QA_RS0109185, A1QA_RS0107780, A1QA_RS0107830, A1QA_RS0105860, A1QA_RS0102125, A1QA_RS0102130